Lipid A biosynthesis in Ketobacter alkanivorans GI5

Genome GCF_002863865.1 (Gammaproteobacteria); 9 of 9 orthologous groups present.

- LpxA, Acyl-[acyl carrier protein]--UDP-N-acetylglucosamine O-acyltransferase (COG1043; EC 2.3.1.129): Kalk_RS04530 (WP_101893068.1, 255 aa)
  a (3R)-hydroxyacyl-[ACP] + UDP-N-acetyl-alpha-D-glucosamine = a UDP-3-O-[(3R)-3-hydroxyacyl]-N-acetyl-alpha-D-glucosamine + holo-[ACP]
- LpxC, UDP-3-O-acyl-N-acetylglucosamine deacetylase (COG0774; EC 3.5.1.108): Kalk_RS13230 (WP_101894702.1, 322 aa), Kalk_RS17475 (WP_101895473.1, 304 aa)
  a UDP-3-O-[(3R)-3-hydroxyacyl]-N-acetyl-alpha-D-glucosamine + H2O = a UDP-3-O-[(3R)-3-hydroxyacyl]-alpha-D-glucosamine + acetate
- LpxD, UDP-3-O-[3-hydroxymyristoyl] glucosamine N-acyltransferase (COG1044; EC 2.3.1.191): Kalk_RS04540 (WP_233716815.1, 347 aa)
  a UDP-3-O-[(3R)-3-hydroxyacyl]-alpha-D-glucosamine + a (3R)-hydroxyacyl-[ACP] = a UDP-2-N,3-O-bis[(3R)-3-hydroxyacyl]-alpha-D-glucosamine + holo-[ACP] + H(+)
- LpxB, Lipid A disaccharide synthetase (COG0763; EC 2.4.1.182): Kalk_RS04525 (WP_101893067.1, 398 aa)
  a lipid X + a UDP-2-N,3-O-bis[(3R)-3-hydroxyacyl]-alpha-D-glucosamine = a lipid A disaccharide + UDP + H(+)
- LpxK, Tetraacyldisaccharide-1-P 4'-kinase (Lipid A 4'-kinase) (COG1663; EC 2.7.1.130): Kalk_RS20265 (WP_101895988.1, 351 aa)
  a lipid A disaccharide + ATP = a lipid IVA + ADP + H(+)
- KdsA, 3-deoxy-D-manno-octulosonic acid (KDO) 8-phosphate synthase (COG2877; EC 2.5.1.55): Kalk_RS04370 (WP_101893037.1, 289 aa)
  D-arabinose 5-phosphate + phosphoenolpyruvate + H2O = 3-deoxy-alpha-D-manno-2-octulosonate-8-phosphate + phosphate
- KdsB, CMP-2-keto-3-deoxyoctulosonic acid synthetase (COG1212; EC 2.7.7.38): Kalk_RS20270 (WP_101895989.1, 254 aa)
  3-deoxy-alpha-D-manno-oct-2-ulosonate + CTP = CMP-3-deoxy-beta-D-manno-octulosonate + diphosphate
- KdtA, 3-deoxy-D-manno-octulosonic-acid transferase (COG1519; EC 2.4.99.12;EC 2.4.99.13): Kalk_RS13955 (WP_233716651.1, 428 aa)
  a lipid IVA + CMP-3-deoxy-beta-D-manno-octulosonate = an alpha-Kdo-(2->6)-lipid IVA + CMP + H(+); an alpha-Kdo-(2->6)-lipid IVA + CMP-3-deoxy-beta-D-manno-octulosonate = an alpha-Kdo-(2->4)-alpha-Kdo-(2->6)-lipid IVA + CMP + H(+)
- LpxP, Palmitoleoyl-ACP: Kdo2-lipid-IV acyltransferase (COG1560; EC 2.3.1.242): Kalk_RS01520 (WP_158643257.1, 301 aa), Kalk_RS10130 (WP_101894134.1, 300 aa)
  (9Z)-hexadecenoyl-[ACP] + alpha-Kdo-(2->4)-alpha-Kdo-(2->6)-lipid IVA (E. coli) = (9Z)-hexadecenoyl-(Kdo)2-lipid IVA (E. coli) + holo-[ACP]
